Organism: Mimulus guttatus
Source: PlantRegMap (part 3 of 3)
Method: promoter scan with the factor's binding motif, no further support

Genes with the motif in their promoter, continued:
Migut.K00999, Migut.K01000, Migut.K01005, Migut.K01009, Migut.K01011, Migut.K01013, Migut.K01015, Migut.K01018, Migut.K01021, Migut.K01024, Migut.K01028, Migut.K01033, Migut.K01036, Migut.K01041, Migut.K01043, Migut.K01052, Migut.K01060, Migut.K01067, Migut.K01070, Migut.K01078, Migut.K01079, Migut.K01082, Migut.K01084, Migut.K01093, Migut.K01102,
Migut.K01113, Migut.K01117, Migut.K01125, Migut.K01126, Migut.K01129, Migut.K01135, Migut.K01138, Migut.K01141, Migut.K01143, Migut.K01148, Migut.K01150, Migut.K01151, Migut.K01153, Migut.K01161, Migut.K01164, Migut.K01173, Migut.K01185, Migut.K01195, Migut.K01201, Migut.K01202, Migut.K01207, Migut.K01211, Migut.K01214, Migut.K01221, Migut.K01231,
Migut.K01235, Migut.K01239, Migut.K01241, Migut.K01242, Migut.K01243, Migut.K01257, Migut.K01258, Migut.K01259, Migut.K01262, Migut.K01263, Migut.K01264, Migut.K01272, Migut.K01289, Migut.K01299, Migut.K01300, Migut.K01320, Migut.K01324, Migut.K01327, Migut.K01332, Migut.K01333, Migut.K01344, Migut.K01360, Migut.K01369, Migut.K01370, Migut.K01372,
Migut.K01377, Migut.K01378, Migut.K01379, Migut.K01390, Migut.K01394, Migut.K01395, Migut.K01397, Migut.K01398, Migut.K01400, Migut.K01410, Migut.K01417, Migut.K01422, Migut.K01425, Migut.K01433, Migut.K01443, Migut.K01447, Migut.K01448, Migut.K01449, Migut.K01455, Migut.K01466, Migut.K01480, Migut.K01481, Migut.K01490, Migut.K01499, Migut.K01515,
Migut.K01517, Migut.L00003, Migut.L00007, Migut.L00008, Migut.L00013, Migut.L00021, Migut.L00022, Migut.L00038, Migut.L00045, Migut.L00051, Migut.L00052, Migut.L00058, Migut.L00060, Migut.L00065, Migut.L00071, Migut.L00075, Migut.L00078, Migut.L00083, Migut.L00087, Migut.L00106, Migut.L00109, Migut.L00111, Migut.L00112, Migut.L00113, Migut.L00115,
Migut.L00116, Migut.L00118, Migut.L00121, Migut.L00122, Migut.L00133, Migut.L00143, Migut.L00158, Migut.L00159, Migut.L00165, Migut.L00166, Migut.L00167, Migut.L00173, Migut.L00176, Migut.L00179, Migut.L00189, Migut.L00194, Migut.L00195, Migut.L00198, Migut.L00206, Migut.L00207, Migut.L00208, Migut.L00213, Migut.L00215, Migut.L00221, Migut.L00228,
Migut.L00234, Migut.L00240, Migut.L00245, Migut.L00250, Migut.L00253, Migut.L00260, Migut.L00276, Migut.L00291, Migut.L00295, Migut.L00300, Migut.L00313, Migut.L00327, Migut.L00329, Migut.L00345, Migut.L00361, Migut.L00362, Migut.L00374, Migut.L00389, Migut.L00390, Migut.L00392, Migut.L00395, Migut.L00396, Migut.L00401, Migut.L00404, Migut.L00405,
Migut.L00409, Migut.L00413, Migut.L00416, Migut.L00462, Migut.L00465, Migut.L00474, Migut.L00477, Migut.L00491, Migut.L00494, Migut.L00500, Migut.L00501, Migut.L00504, Migut.L00506, Migut.L00517, Migut.L00518, Migut.L00521, Migut.L00522, Migut.L00526, Migut.L00527, Migut.L00529, Migut.L00530, Migut.L00538, Migut.L00541, Migut.L00543, Migut.L00545,
Migut.L00546, Migut.L00552, Migut.L00554, Migut.L00555, Migut.L00558, Migut.L00567, Migut.L00570, Migut.L00576, Migut.L00577, Migut.L00583, Migut.L00589, Migut.L00590, Migut.L00593, Migut.L00599, Migut.L00602, Migut.L00604, Migut.L00607, Migut.L00623, Migut.L00640, Migut.L00641, Migut.L00655, Migut.L00662, Migut.L00665, Migut.L00669, Migut.L00673,
Migut.L00674, Migut.L00676, Migut.L00678, Migut.L00679, Migut.L00682, Migut.L00704, Migut.L00729, Migut.L00741, Migut.L00744, Migut.L00745, Migut.L00756, Migut.L00757, Migut.L00758, Migut.L00765, Migut.L00767, Migut.L00776, Migut.L00783, Migut.L00785, Migut.L00798, Migut.L00799, Migut.L00804, Migut.L00817, Migut.L00826, Migut.L00836, Migut.L00843,
Migut.L00846, Migut.L00849, Migut.L00850, Migut.L00851, Migut.L00855, Migut.L00856, Migut.L00863, Migut.L00871, Migut.L00882, Migut.L00885, Migut.L00886, Migut.L00887, Migut.L00889, Migut.L00891, Migut.L00895, Migut.L00898, Migut.L00903, Migut.L00908, Migut.L00909, Migut.L00912, Migut.L00914, Migut.L00915, Migut.L00924, Migut.L00926, Migut.L00933,
Migut.L00947, Migut.L00958, Migut.L00963, Migut.L00970, Migut.L00972, Migut.L00986, Migut.L01003, Migut.L01005, Migut.L01008, Migut.L01009, Migut.L01013, Migut.L01016, Migut.L01018, Migut.L01023, Migut.L01029, Migut.L01031, Migut.L01041, Migut.L01045, Migut.L01048, Migut.L01051, Migut.L01063, Migut.L01065, Migut.L01066, Migut.L01071, Migut.L01079,
Migut.L01080, Migut.L01085, Migut.L01088, Migut.L01096, Migut.L01097, Migut.L01100, Migut.L01101, Migut.L01105, Migut.L01107, Migut.L01116, Migut.L01119, Migut.L01126, Migut.L01141, Migut.L01144, Migut.L01146, Migut.L01148, Migut.L01153, Migut.L01155, Migut.L01168, Migut.L01174, Migut.L01176, Migut.L01185, Migut.L01199, Migut.L01201, Migut.L01203,
Migut.L01210, Migut.L01213, Migut.L01215, Migut.L01231, Migut.L01244, Migut.L01245, Migut.L01252, Migut.L01259, Migut.L01272, Migut.L01273, Migut.L01277, Migut.L01282, Migut.L01286, Migut.L01288, Migut.L01292, Migut.L01294, Migut.L01314, Migut.L01334, Migut.L01343, Migut.L01345, Migut.L01349, Migut.L01359, Migut.L01364, Migut.L01386, Migut.L01407,
Migut.L01408, Migut.L01409, Migut.L01410, Migut.L01418, Migut.L01423, Migut.L01428, Migut.L01435, Migut.L01440, Migut.L01444, Migut.L01463, Migut.L01469, Migut.L01470, Migut.L01472, Migut.L01480, Migut.L01484, Migut.L01486, Migut.L01487, Migut.L01491, Migut.L01509, Migut.L01520, Migut.L01523, Migut.L01528, Migut.L01531, Migut.L01535, Migut.L01540,
Migut.L01542, Migut.L01548, Migut.L01549, Migut.L01567, Migut.L01576, Migut.L01580, Migut.L01585, Migut.L01592, Migut.L01610, Migut.L01615, Migut.L01631, Migut.L01635, Migut.L01636, Migut.L01651, Migut.L01659, Migut.L01663, Migut.L01666, Migut.L01667, Migut.L01668, Migut.L01672, Migut.L01692, Migut.L01693, Migut.L01694, Migut.L01703, Migut.L01705,
Migut.L01708, Migut.L01715, Migut.L01717, Migut.L01718, Migut.L01720, Migut.L01725, Migut.L01731, Migut.L01732, Migut.L01740, Migut.L01741, Migut.L01754, Migut.L01774, Migut.L01776, Migut.L01788, Migut.L01793, Migut.L01797, Migut.L01800, Migut.L01801, Migut.L01802, Migut.L01809, Migut.L01818, Migut.L01821, Migut.L01828, Migut.L01832, Migut.L01833,
Migut.L01839, Migut.L01840, Migut.L01848, Migut.L01879, Migut.L01890, Migut.L01891, Migut.L01904, Migut.L01908, Migut.L01909, Migut.L01910, Migut.L01913, Migut.L01925, Migut.L01942, Migut.L01945, Migut.L01949, Migut.L01950, Migut.L01960, Migut.L01973, Migut.L01987, Migut.L01994, Migut.L01999, Migut.L02008, Migut.L02014, Migut.L02016, Migut.L02027,
Migut.L02030, Migut.L02040, Migut.L02041, Migut.L02050, Migut.M00002, Migut.M00003, Migut.M00005, Migut.M00022, Migut.M00026, Migut.M00028, Migut.M00043, Migut.M00047, Migut.M00051, Migut.M00057, Migut.M00064, Migut.M00072, Migut.M00079, Migut.M00083, Migut.M00097, Migut.M00098, Migut.M00100, Migut.M00103, Migut.M00108, Migut.M00114, Migut.M00123,
Migut.M00134, Migut.M00138, Migut.M00140, Migut.M00148, Migut.M00153, Migut.M00155, Migut.M00163, Migut.M00178, Migut.M00183, Migut.M00185, Migut.M00189, Migut.M00194, Migut.M00206, Migut.M00219, Migut.M00221, Migut.M00229, Migut.M00231, Migut.M00232, Migut.M00238, Migut.M00251, Migut.M00255, Migut.M00260, Migut.M00263, Migut.M00284, Migut.M00286,
Migut.M00288, Migut.M00290, Migut.M00291, Migut.M00294, Migut.M00298, Migut.M00310, Migut.M00320, Migut.M00334, Migut.M00344, Migut.M00348, Migut.M00351, Migut.M00370, Migut.M00372, Migut.M00375, Migut.M00377, Migut.M00380, Migut.M00382, Migut.M00387, Migut.M00414, Migut.M00415, Migut.M00417, Migut.M00423, Migut.M00425, Migut.M00427, Migut.M00428,
Migut.M00429, Migut.M00432, Migut.M00438, Migut.M00449, Migut.M00456, Migut.M00457, Migut.M00464, Migut.M00465, Migut.M00466, Migut.M00475, Migut.M00481, Migut.M00490, Migut.M00491, Migut.M00492, Migut.M00493, Migut.M00505, Migut.M00506, Migut.M00508, Migut.M00510, Migut.M00513, Migut.M00514, Migut.M00516, Migut.M00521, Migut.M00523, Migut.M00529,
Migut.M00535, Migut.M00536, Migut.M00537, Migut.M00539, Migut.M00544, Migut.M00545, Migut.M00547, Migut.M00550, Migut.M00551, Migut.M00558, Migut.M00569, Migut.M00577, Migut.M00589, Migut.M00591, Migut.M00595, Migut.M00614, Migut.M00624, Migut.M00625, Migut.M00626, Migut.M00629, Migut.M00637, Migut.M00638, Migut.M00646, Migut.M00648, Migut.M00651,
Migut.M00656, Migut.M00662, Migut.M00673, Migut.M00683, Migut.M00685, Migut.M00686, Migut.M00689, Migut.M00690, Migut.M00691, Migut.M00693, Migut.M00694, Migut.M00696, Migut.M00697, Migut.M00701, Migut.M00703, Migut.M00706, Migut.M00707, Migut.M00716, Migut.M00717, Migut.M00721, Migut.M00731, Migut.M00732, Migut.M00734, Migut.M00736, Migut.M00743,
Migut.M00753, Migut.M00765, Migut.M00766, Migut.M00779, Migut.M00780, Migut.M00786, Migut.M00797, Migut.M00799, Migut.M00800, Migut.M00817, Migut.M00819, Migut.M00821, Migut.M00823, Migut.M00832, Migut.M00841, Migut.M00844, Migut.M00847, Migut.M00853, Migut.M00854, Migut.M00864, Migut.M00865, Migut.M00870, Migut.M00872, Migut.M00873, Migut.M00877,
Migut.M00892, Migut.M00895, Migut.M00900, Migut.M00904, Migut.M00908, Migut.M00924, Migut.M00925, Migut.M00937, Migut.M00938, Migut.M00941, Migut.M00946, Migut.M00951, Migut.M00958, Migut.M00971, Migut.M00973, Migut.M00978, Migut.M00982, Migut.M00986, Migut.M01001, Migut.M01003, Migut.M01004, Migut.M01005, Migut.M01014, Migut.M01025, Migut.M01035,
Migut.M01036, Migut.M01054, Migut.M01065, Migut.M01070, Migut.M01072, Migut.M01073, Migut.M01080, Migut.M01088, Migut.M01092, Migut.M01095, Migut.M01096, Migut.M01098, Migut.M01100, Migut.M01122, Migut.M01124, Migut.M01126, Migut.M01133, Migut.M01134, Migut.M01143, Migut.M01145, Migut.M01147, Migut.M01148, Migut.M01189, Migut.M01193, Migut.M01202,
Migut.M01203, Migut.M01204, Migut.M01220, Migut.M01226, Migut.M01228, Migut.M01239, Migut.M01244, Migut.M01258, Migut.M01260, Migut.M01270, Migut.M01279, Migut.M01293, Migut.M01297, Migut.M01306, Migut.M01308, Migut.M01315, Migut.M01321, Migut.M01326, Migut.M01366, Migut.M01372, Migut.M01375, Migut.M01378, Migut.M01380, Migut.M01393, Migut.M01409,
Migut.M01410, Migut.M01414, Migut.M01420, Migut.M01422, Migut.M01426, Migut.M01434, Migut.M01440, Migut.M01441, Migut.M01443, Migut.M01450, Migut.M01453, Migut.M01454, Migut.M01455, Migut.M01458, Migut.M01468, Migut.M01470, Migut.M01476, Migut.M01482, Migut.M01490, Migut.M01501, Migut.M01502, Migut.M01504, Migut.M01508, Migut.M01510, Migut.M01519,
Migut.M01521, Migut.M01527, Migut.M01528, Migut.M01548, Migut.M01553, Migut.M01558, Migut.M01568, Migut.M01571, Migut.M01575, Migut.M01582, Migut.M01584, Migut.M01585, Migut.M01597, Migut.M01603, Migut.M01612, Migut.M01617, Migut.M01618, Migut.M01636, Migut.M01646, Migut.M01647, Migut.M01649, Migut.M01661, Migut.M01663, Migut.M01664, Migut.M01667,
Migut.M01668, Migut.M01680, Migut.M01683, Migut.M01687, Migut.M01688, Migut.M01689, Migut.M01701, Migut.M01710, Migut.M01711, Migut.M01712, Migut.M01713, Migut.M01719, Migut.M01721, Migut.M01724, Migut.M01730, Migut.M01737, Migut.M01740, Migut.M01747, Migut.M01749, Migut.M01758, Migut.M01776, Migut.M01788, Migut.M01790, Migut.M01791, Migut.M01794,
Migut.M01805, Migut.M01806, Migut.M01844, Migut.M01846, Migut.M01847, Migut.M01851, Migut.M01852, Migut.M01853, Migut.M01855, Migut.M01860, Migut.M01866, Migut.M01867, Migut.M01868, Migut.M01869, Migut.M01870, Migut.M01871, Migut.M01872, Migut.M01875, Migut.M01876, Migut.M01879, Migut.M01889, Migut.M01895, Migut.M01900, Migut.M01904, Migut.M01909,
Migut.M01915, Migut.M01922, Migut.M01924, Migut.M01940, Migut.M01946, Migut.M01949, Migut.M01956, Migut.M01957, Migut.M01960, Migut.M01962, Migut.M01968, Migut.M01989, Migut.M01996, Migut.M02000, Migut.M02001, Migut.M02002, Migut.M02003, Migut.M02009, Migut.M02029, Migut.M02030, Migut.M02032, Migut.M02033, Migut.M02034, Migut.M02037, Migut.M02038,
Migut.N00011, Migut.N00017, Migut.N00018, Migut.N00019, Migut.N00021, Migut.N00025, Migut.N00026, Migut.N00033, Migut.N00037, Migut.N00048, Migut.N00050, Migut.N00052, Migut.N00062, Migut.N00063, Migut.N00066, Migut.N00082, Migut.N00083, Migut.N00084, Migut.N00085, Migut.N00089, Migut.N00108, Migut.N00113, Migut.N00119, Migut.N00122, Migut.N00125,
Migut.N00133, Migut.N00139, Migut.N00140, Migut.N00141, Migut.N00148, Migut.N00153, Migut.N00161, Migut.N00162, Migut.N00167, Migut.N00171, Migut.N00172, Migut.N00177, Migut.N00179, Migut.N00180, Migut.N00186, Migut.N00187, Migut.N00193, Migut.N00207, Migut.N00209, Migut.N00212, Migut.N00214, Migut.N00215, Migut.N00229, Migut.N00230, Migut.N00231,
Migut.N00242, Migut.N00245, Migut.N00246, Migut.N00248, Migut.N00256, Migut.N00259, Migut.N00275, Migut.N00278, Migut.N00284, Migut.N00290, Migut.N00292, Migut.N00305, Migut.N00311, Migut.N00317, Migut.N00322, Migut.N00327, Migut.N00334, Migut.N00336, Migut.N00349, Migut.N00350, Migut.N00362, Migut.N00377, Migut.N00378, Migut.N00393, Migut.N00397,
Migut.N00398, Migut.N00401, Migut.N00402, Migut.N00409, Migut.N00415, Migut.N00416, Migut.N00428, Migut.N00432, Migut.N00443, Migut.N00449, Migut.N00453, Migut.N00459, Migut.N00460, Migut.N00461, Migut.N00465, Migut.N00467, Migut.N00483, Migut.N00490, Migut.N00491, Migut.N00496, Migut.N00504, Migut.N00509, Migut.N00510, Migut.N00531, Migut.N00532,
Migut.N00535, Migut.N00537, Migut.N00547, Migut.N00551, Migut.N00555, Migut.N00562, Migut.N00563, Migut.N00574, Migut.N00579, Migut.N00580, Migut.N00589, Migut.N00591, Migut.N00594, Migut.N00598, Migut.N00602, Migut.N00609, Migut.N00613, Migut.N00615, Migut.N00617, Migut.N00623, Migut.N00628, Migut.N00629, Migut.N00641, Migut.N00649, Migut.N00651,
Migut.N00656, Migut.N00658, Migut.N00660, Migut.N00670, Migut.N00679, Migut.N00686, Migut.N00687, Migut.N00698, Migut.N00709, Migut.N00712, Migut.N00716, Migut.N00717, Migut.N00723, Migut.N00738, Migut.N00745, Migut.N00746, Migut.N00758, Migut.N00762, Migut.N00763, Migut.N00766, Migut.N00769, Migut.N00772, Migut.N00774, Migut.N00777, Migut.N00780,
Migut.N00783, Migut.N00798, Migut.N00800, Migut.N00802, Migut.N00805, Migut.N00817, Migut.N00820, Migut.N00824, Migut.N00831, Migut.N00832, Migut.N00842, Migut.N00844, Migut.N00852, Migut.N00855, Migut.N00857, Migut.N00864, Migut.N00879, Migut.N00883, Migut.N00884, Migut.N00886, Migut.N00887, Migut.N00888, Migut.N00898, Migut.N00903, Migut.N00905,
Migut.N00909, Migut.N00912, Migut.N00919, Migut.N00939, Migut.N00946, Migut.N00951, Migut.N00957, Migut.N00987, Migut.N00993, Migut.N00998, Migut.N00999, Migut.N01002, Migut.N01006, Migut.N01008, Migut.N01009, Migut.N01010, Migut.N01012, Migut.N01018, Migut.N01022, Migut.N01024, Migut.N01032, Migut.N01037, Migut.N01044, Migut.N01047, Migut.N01049,
Migut.N01053, Migut.N01057, Migut.N01060, Migut.N01065, Migut.N01068, Migut.N01076, Migut.N01079, Migut.N01083, Migut.N01088, Migut.N01093, Migut.N01116, Migut.N01117, Migut.N01129, Migut.N01134, Migut.N01137, Migut.N01140, Migut.N01144, Migut.N01146, Migut.N01149, Migut.N01154, Migut.N01160, Migut.N01167, Migut.N01169, Migut.N01170, Migut.N01175,
Migut.N01176, Migut.N01178, Migut.N01180, Migut.N01182, Migut.N01183, Migut.N01187, Migut.N01195, Migut.N01196, Migut.N01197, Migut.N01209, Migut.N01212, Migut.N01215, Migut.N01216, Migut.N01220, Migut.N01228, Migut.N01229, Migut.N01231, Migut.N01234, Migut.N01242, Migut.N01244, Migut.N01260, Migut.N01266, Migut.N01275, Migut.N01279, Migut.N01280,
Migut.N01292, Migut.N01294, Migut.N01298, Migut.N01304, Migut.N01316, Migut.N01320, Migut.N01330, Migut.N01332, Migut.N01337, Migut.N01340, Migut.N01345, Migut.N01347, Migut.N01349, Migut.N01350, Migut.N01351, Migut.N01352, Migut.N01361, Migut.N01363, Migut.N01366, Migut.N01372, Migut.N01383, Migut.N01392, Migut.N01393, Migut.N01394, Migut.N01395,
Migut.N01407, Migut.N01408, Migut.N01412, Migut.N01413, Migut.N01427, Migut.N01435, Migut.N01437, Migut.N01445, Migut.N01450, Migut.N01455, Migut.N01462, Migut.N01464, Migut.N01475, Migut.N01476, Migut.N01477, Migut.N01483, Migut.N01485, Migut.N01494, Migut.N01498, Migut.N01509, Migut.N01511, Migut.N01520, Migut.N01523, Migut.N01526, Migut.N01532,
Migut.N01533, Migut.N01537, Migut.N01543, Migut.N01544, Migut.N01549, Migut.N01561, Migut.N01570, Migut.N01572, Migut.N01574, Migut.N01577, Migut.N01578, Migut.N01583, Migut.N01593, Migut.N01596, Migut.N01600, Migut.N01608, Migut.N01624, Migut.N01627, Migut.N01633, Migut.N01641, Migut.N01650, Migut.N01668, Migut.N01688, Migut.N01701, Migut.N01705,
Migut.N01725, Migut.N01737, Migut.N01743, Migut.N01749, Migut.N01750, Migut.N01753, Migut.N01754, Migut.N01768, Migut.N01771, Migut.N01782, Migut.N01784, Migut.N01786, Migut.N01794, Migut.N01802, Migut.N01804, Migut.N01821, Migut.N01835, Migut.N01837, Migut.N01839, Migut.N01843, Migut.N01844, Migut.N01851, Migut.N01866, Migut.N01872, Migut.N01879,
Migut.N01894, Migut.N01898, Migut.N01901, Migut.N01904, Migut.N01908, Migut.N01911, Migut.N01912, Migut.N01913, Migut.N01923, Migut.N01929, Migut.N01931, Migut.N01948, Migut.N01954, Migut.N01959, Migut.N01961, Migut.N01978, Migut.N01996, Migut.N02000, Migut.N02006, Migut.N02007, Migut.N02009, Migut.N02018, Migut.N02021, Migut.N02022, Migut.N02030,
Migut.N02031, Migut.N02033, Migut.N02038, Migut.N02042, Migut.N02049, Migut.N02051, Migut.N02052, Migut.N02057, Migut.N02059, Migut.N02062, Migut.N02063, Migut.N02068, Migut.N02093, Migut.N02109, Migut.N02133, Migut.N02143, Migut.N02152, Migut.N02155, Migut.N02161, Migut.N02170, Migut.N02183, Migut.N02194, Migut.N02195, Migut.N02206, Migut.N02213,
Migut.N02215, Migut.N02216, Migut.N02232, Migut.N02233, Migut.N02245, Migut.N02246, Migut.N02248, Migut.N02252, Migut.N02256, Migut.N02257, Migut.N02260, Migut.N02264, Migut.N02271, Migut.N02281, Migut.N02284, Migut.N02287, Migut.N02311, Migut.N02323, Migut.N02334, Migut.N02335, Migut.N02341, Migut.N02343, Migut.N02345, Migut.N02352, Migut.N02355,
Migut.N02358, Migut.N02362, Migut.N02363, Migut.N02366, Migut.N02368, Migut.N02371, Migut.N02374, Migut.N02378, Migut.N02386, Migut.N02395, Migut.N02396, Migut.N02400, Migut.N02402, Migut.N02405, Migut.N02417, Migut.N02418, Migut.N02422, Migut.N02430, Migut.N02434, Migut.N02444, Migut.N02448, Migut.N02453, Migut.N02455, Migut.N02457, Migut.N02465,
Migut.N02469, Migut.N02477, Migut.N02512, Migut.N02516, Migut.N02518, Migut.N02519, Migut.N02521, Migut.N02531, Migut.N02542, Migut.N02544, Migut.N02545, Migut.N02549, Migut.N02562, Migut.N02564, Migut.N02587, Migut.N02588, Migut.N02589, Migut.N02597, Migut.N02600, Migut.N02605, Migut.N02617, Migut.N02624, Migut.N02638, Migut.N02641, Migut.N02642,
Migut.N02643, Migut.N02645, Migut.N02646, Migut.N02648, Migut.N02649, Migut.N02655, Migut.N02660, Migut.N02662, Migut.N02664, Migut.N02670, Migut.N02672, Migut.N02680, Migut.N02681, Migut.N02683, Migut.N02690, Migut.N02706, Migut.N02708, Migut.N02710, Migut.N02711, Migut.N02718, Migut.N02719, Migut.N02722, Migut.N02723, Migut.N02725, Migut.N02732,
Migut.N02735, Migut.N02742, Migut.N02745, Migut.N02757, Migut.N02758, Migut.N02760, Migut.N02772, Migut.N02773, Migut.N02778, Migut.N02791, Migut.N02800, Migut.N02806, Migut.N02820, Migut.N02829, Migut.N02830, Migut.N02833, Migut.N02840, Migut.N02848, Migut.N02849, Migut.N02851, Migut.N02861, Migut.N02865, Migut.N02874, Migut.N02878, Migut.N02879,
Migut.N02883, Migut.N02893, Migut.N02894, Migut.N02904, Migut.N02906, Migut.N02907, Migut.N02913, Migut.N02929, Migut.N02932, Migut.N02934, Migut.N02944, Migut.N02946, Migut.N02952, Migut.N02959, Migut.N02969, Migut.N02970, Migut.N02973, Migut.N02978, Migut.N02980, Migut.N02983, Migut.N02986, Migut.N02991, Migut.N02994, Migut.N02996, Migut.N03000,
Migut.N03005, Migut.N03010, Migut.N03014, Migut.N03015, Migut.N03016, Migut.N03020, Migut.N03024, Migut.N03026, Migut.N03027, Migut.N03028, Migut.N03029, Migut.N03031, Migut.N03035, Migut.N03037, Migut.N03039, Migut.N03040, Migut.N03048, Migut.N03049, Migut.N03051, Migut.N03060, Migut.N03068, Migut.N03070, Migut.N03071, Migut.N03082, Migut.N03083,
Migut.N03085, Migut.N03089, Migut.N03092, Migut.N03094, Migut.N03099, Migut.N03118, Migut.N03120, Migut.N03125, Migut.N03128, Migut.N03129, Migut.N03131, Migut.N03136, Migut.N03149, Migut.N03152, Migut.N03153, Migut.N03164, Migut.N03167, Migut.N03173, Migut.N03180, Migut.N03181, Migut.N03182, Migut.N03196, Migut.N03209, Migut.N03211, Migut.N03217,
Migut.N03229, Migut.N03233, Migut.N03235, Migut.N03247, Migut.N03257, Migut.N03267, Migut.N03272, Migut.N03278, Migut.N03281, Migut.N03286, Migut.N03295, Migut.N03298, Migut.N03310, Migut.N03312, Migut.N03314, Migut.N03320, Migut.N03328, Migut.N03331, Migut.N03338, Migut.N03340, Migut.N03341, Migut.N03345, Migut.N03348, Migut.N03350, Migut.N03354,
Migut.N03357, Migut.N03360, Migut.N03362, Migut.N03363, Migut.N03373, Migut.O00005, Migut.O00008, Migut.O00017, Migut.O00022, Migut.O00025, Migut.O00056, Migut.O00074, Migut.O00077, Migut.O00093, Migut.O00094, Migut.O00101, Migut.O00110, Migut.O00119, Migut.O00157, Migut.O00163, Migut.O00170, Migut.O00171, Migut.O00172, Migut.O00189, Migut.O00193,
Migut.O00195, Migut.O00196, Migut.O00198, Migut.O00205, Migut.O00218, Migut.O00221, Migut.O00228, Migut.O00230, Migut.O00237, Migut.O00239, Migut.O00242, Migut.O00251, Migut.O00264, Migut.O00265, Migut.O00270, Migut.O00271, Migut.O00272, Migut.O00273, Migut.O00274, Migut.O00279, Migut.O00280, Migut.O00281, Migut.O00283, Migut.O00286, Migut.O00287,
Migut.O00289, Migut.O00290, Migut.O00292, Migut.O00310, Migut.O00317, Migut.O00321, Migut.O00322, Migut.O00323, Migut.O00327, Migut.O00328, Migut.O00337, Migut.O00344, Migut.O00347, Migut.O00352, Migut.O00372, Migut.O00379, Migut.O00386, Migut.O00392, Migut.O00393, Migut.O00395, Migut.O00399, Migut.O00424, Migut.O00428, Migut.O00429, Migut.O00433,
Migut.O00435, Migut.O00436, Migut.O00437, Migut.O00440, Migut.O00449, Migut.O00454, Migut.O00460, Migut.O00467, Migut.O00473, Migut.O00483, Migut.O00484, Migut.O00494, Migut.O00497, Migut.O00499, Migut.O00509, Migut.O00512, Migut.O00517, Migut.O00538, Migut.O00541, Migut.O00543, Migut.O00545, Migut.O00556, Migut.O00558, Migut.O00562, Migut.O00571,
Migut.O00576, Migut.O00577, Migut.O00593, Migut.O00605, Migut.O00609, Migut.O00610, Migut.O00614, Migut.O00619, Migut.O00627, Migut.O00636, Migut.O00637, Migut.O00641, Migut.O00646, Migut.O00651, Migut.O00654, Migut.O00661, Migut.O00668, Migut.O00673, Migut.O00676, Migut.O00678, Migut.O00680, Migut.O00683, Migut.O00684, Migut.O00688, Migut.O00690,
Migut.O00700, Migut.O00701, Migut.O00702, Migut.O00716, Migut.O00718, Migut.O00719, Migut.O00722, Migut.O00724, Migut.O00732, Migut.O00733, Migut.O00738, Migut.O00748, Migut.O00754, Migut.O00762, Migut.O00774, Migut.O00775, Migut.O00778, Migut.O00779, Migut.O00780, Migut.O00785, Migut.O00792, Migut.O00794, Migut.O00797, Migut.O00804, Migut.O00805,
Migut.O00824, Migut.O00826, Migut.O00829, Migut.O00837, Migut.O00841, Migut.O00849, Migut.O00873, Migut.O00878, Migut.O00880, Migut.O00893, Migut.O00897, Migut.O00900, Migut.O00906, Migut.O00907, Migut.O00922, Migut.O00928, Migut.O00932, Migut.O00933, Migut.O00934, Migut.O00936, Migut.O00941, Migut.O00953, Migut.O00956, Migut.O00959, Migut.O00965,
Migut.O00971, Migut.O00976, Migut.O00977

Regulon: Migut.K00168 targets
